Pathway: Quorum sensing - Pseudomonas azotoformans
KEGG pathway pazo02024
Organism: Pseudomonas azotoformans (Prokaryotes > Bacteria > other Gammaproteobacteria > Pseudomonas)
Projected from a reference pathway through KEGG orthologs, so not all of it need apply to this organism.
Class: Cellular Processes > Cellular community - prokaryotes

## Interactions and regulation (reference wiring, genes placed by orthology)
  AYR47_01400 [qseC]/AYR47_28590 [qseC] activates AYR47_01405 [qseB]/AYR47_28595 [qseB] and AYR47_15575 [kdpE] by phosphorylation.
  AYR47_01525 [expR] induces expression of AYR47_01525 [expR].
  AYR47_01525 [expR] represses expression of AYR47_01525 [expR].
  AYR47_03960 [crp]/AYR47_08110 [crp]/AYR47_14910 [crp] induces expression of AYR47_07450 [zur].
  AYR47_26760 [toxJ] induces expression of AYR47_03465 [ribA], AYR47_03500 [ribD], AYR47_14335 [TC.BAT2]/AYR47_19020 [TC.BAT2]/AYR47_19025 [TC.BAT2] and AYR47_12120 [oprM] group (AYR47_12120 [oprM], AYR47_14115 [oprM], AYR47_21105 [oprM], AYR47_26220 [oprM], AYR47_26580 [oprM], AYR47_26765 [oprM]).

## Genes
  AYR47_09790: RNA chaperone Hfq [K03666]
  AYR47_03985: anthranilate synthase [K01657; EC 4.1.3.27]
  AYR47_03980: anthranilate synthase [K01658; EC 4.1.3.27]
  AYR47_04605: MFS transporter [K18100; EC 2.4.1.-]
  AYR47_15700: phospho-2-dehydro-3-deoxyheptonate aldolase [K01626; EC 2.5.1.54]
  AYR47_15795: phospho-2-dehydro-3-deoxyheptonate aldolase [K01626; EC 2.5.1.54]
  AYR47_18045: phospho-2-dehydro-3-deoxyheptonate aldolase [K01626; EC 2.5.1.54]
  AYR47_01400: histidine kinase [K07645; EC 2.7.13.3]
  AYR47_28590: histidine kinase [K07645; EC 2.7.13.3]
  AYR47_01405: XRE family transcriptional regulator [K07666]
  AYR47_28595: two-component system response regulator [K07666]
  AYR47_15575: two-component system response regulator [K07667]
  AYR47_04015: spermidine/putrescine ABC transporter substrate-binding protein [K02055]
  AYR47_12695: signal peptide prediction [K02055]
  AYR47_13280: spermidine/putrescine ABC transporter substrate-binding protein [K02055]
  AYR47_16755: ABC transporter substrate-binding protein [K02055]
  AYR47_19105: spermidine/putrescine ABC transporter substrate-binding protein [K02055]
  AYR47_20485: polyamine ABC transporter substrate-binding protein [K02055]
  AYR47_24950: ABC transporter substrate-binding protein [K02055]
  AYR47_04005: polyamine ABC transporter permease [K02053]
  AYR47_13265: spermidine/putrescine ABC transporter permease [K02053]
  AYR47_16740: ABC transporter permease [K02053]
  AYR47_19125: ABC transporter permease [K02053]
  AYR47_20495: hypothetical protein [K02053]
  AYR47_24940: ABC transporter permease [K02053]
  AYR47_24945: ABC transporter permease [K02053]
  AYR47_04010: polyamine ABC transporter substrate-binding protein [K02054]
  AYR47_13270: spermidine/putrescine ABC transporter permease [K02054]
  AYR47_16745: ABC transporter permease [K02054]
  AYR47_19130: ABC transporter permease [K02054]
  AYR47_20490: polyamine ABC transporter permease [K02054]
  AYR47_04020: spermidine/putrescine ABC transporter ATP-binding protein [K02052]
  AYR47_13275: polyamine ABC transporter ATP-binding protein [K02052]
  AYR47_16735: spermidine/putrescine ABC transporter ATP-binding protein [K02052]
  AYR47_20480: spermidine/putrescine ABC transporter [K02052]
  AYR47_24935: iron ABC transporter substrate-binding protein [K02052]
  AYR47_09945: branched chain amino acid ABC transporter substrate-binding protein [K01999]
  AYR47_13975: leucine ABC transporter subunit substrate-binding protein LivK [K01999]
  AYR47_25140: branched chain amino acid ABC transporter substrate-binding protein [K01999]
  AYR47_26065: ABC transporter permease [K01999]
  AYR47_26595: branched-chain amino acid ABC transporter substrate-binding protein [K01999]
  AYR47_09950: branched-chain amino acid transporter permease subunit LivH [K01997]
  AYR47_13970: branched-chain amino acid transporter permease subunit LivH [K01997]
  AYR47_25160: ABC transporter permease [K01997]
  AYR47_26075: ABC transporter permease [K01997]
  AYR47_26600: ABC transporter permease [K01997]
  AYR47_09955: branched-chain amino acid ABC transporter permease [K01998]
  livM (AYR47_13965): branched-chain amino acid ABC transporter permease [K01998]
  AYR47_25155: ABC transporter ATP-binding protein [K01998]
  AYR47_26070: ABC transporter permease [K01998]
  AYR47_26605: ABC transporter permease [K01998]
  AYR47_09960: ABC transporter ATP-binding protein [K01995]
  livG (AYR47_13960): high-affinity branched-chain amino acid ABC transporter ATP-binding protein LivG [K01995]
  AYR47_25150: ABC transporter ATP-binding protein [K01995]
  AYR47_26080: ABC transporter ATP-binding protein [K01995]
  AYR47_26610: ABC transporter ATP-binding protein [K01995]
  AYR47_09965: ABC transporter ATP-binding protein [K01996]
  AYR47_13955: ABC transporter ATP-binding protein [K01996]
  AYR47_25145: ABC transporter ATP-binding protein [K01996]
  AYR47_26060: ABC transporter ATP-binding protein [K01996]
  AYR47_26615: ABC transporter ATP-binding protein [K01996]
  AYR47_01525: autoinducer-binding protein [K19734]
  AYR47_16375: AMP-binding protein [K01897; EC 6.2.1.3]
  AYR47_24080: long-chain fatty acid--CoA ligase [K01897; EC 6.2.1.3]
  AYR47_31025: long-chain fatty acid--CoA ligase [K01897; EC 6.2.1.3]
  AYR47_31030: long-chain fatty acid--CoA ligase [K01897; EC 6.2.1.3]
  AYR47_03960: transcriptional regulator Crp [K10914]
  AYR47_08110: Crp/Fnr family transcriptional regulator [K10914]
  AYR47_14910: cyclic nucleotide-binding protein [K10914]
  AYR47_07450: Fur family transcriptional regulator [K09823]
  AYR47_26760: helix-turn-helix transcriptional regulator [K20330]
  AYR47_03465: GTP cyclohydrolase [K01497; EC 3.5.4.25]
  AYR47_03500: bifunctional diaminohydroxyphosphoribosylaminopyrimidine deaminase/5-amino-6-(5-phosphoribosylamino)uracil reductase [K11752; EC 3.5.4.26, 1.1.1.193]
  AYR47_14335: hypothetical protein [K09936]
  AYR47_19020: hypothetical protein [K09936]
  AYR47_19025: hypothetical protein [K09936]
  AYR47_12120: RND transporter [K18139]
  AYR47_14115: multidrug transporter [K18139]
  AYR47_21105: RND transporter [K18139]
  AYR47_26220: multidrug RND transporter [K18139]
  AYR47_26580: RND transporter [K18139]
  AYR47_26765: multidrug transporter [K18139]
  AYR47_15335: diguanylate cyclase [K02035]
  AYR47_18020: peptide ABC transporter substrate-binding protein [K02035]
  AYR47_19905: peptide ABC transporter substrate-binding protein [K02035]
  AYR47_20620: ABC transporter substrate-binding protein [K02035]
  AYR47_21310: ABC transporter substrate-binding protein [K02035]
  AYR47_21885: ABC transporter substrate-binding protein [K02035]
  AYR47_27045: ABC transporter substrate-binding protein [K02035]
  AYR47_15315: ABC transporter permease [K02033]
  AYR47_18025: ABC transporter permease [K02033]
  AYR47_19910: peptide ABC transporter [K02033]
  AYR47_20625: peptide ABC transporter permease [K02033]
  AYR47_21305: ABC transporter permease [K02033]
  AYR47_21880: peptide ABC transporter permease [K02033]
  AYR47_27040: peptide ABC transporter permease [K02033]
  AYR47_15320: nickel ABC transporter permease [K02034]
  AYR47_18030: ABC transporter permease [K02034]
  AYR47_19915: peptide ABC transporter permease [K02034]
  AYR47_20630: peptide ABC transporter permease [K02034]
  AYR47_21300: ABC transporter permease [K02034]
  AYR47_21875: ABC transporter permease [K02034]
  AYR47_27035: peptide ABC transporter permease [K02034]
  AYR47_15325: methionine ABC transporter ATP-binding protein [K02031]
  AYR47_18035: ABC transporter [K02031]
  AYR47_19920: peptide ABC transporter ATP-binding protein [K02031]
  AYR47_20635: ABC transporter ATP-binding protein [K02031]
  AYR47_21295: microcin ABC transporter ATP-binding protein [K02031]
  AYR47_21870: ABC transporter ATP-binding protein [K02031]
  AYR47_27030: ABC transporter ATP-binding protein [K02031]
  AYR47_15330: ABC transporter ATP-binding protein [K02032]
  AYR47_07060: membrane protein insertase YidC [K03217]
  AYR47_03820: preprotein translocase subunit SecE [K03073]
  AYR47_02185: preprotein translocase subunit SecG [K03075]
  secY (AYR47_03660): preprotein translocase subunit SecY [K03076]
  AYR47_01295: preprotein translocase subunit YajC [K03210]
  secA (AYR47_00585): preprotein translocase subunit SecA [K03070; EC 7.4.2.8]
  AYR47_05070: signal recognition particle-docking protein FtsY [K03110]
  AYR47_08835: preprotein translocase subunit SecB [K03071]
  AYR47_00980: RNA-binding protein [K03106; EC 3.6.5.4]
